Organism: Solanum tuberosum
Source: MapMan bin assignment (Mercator4 v7, UniTato)

Genes assigned to this bin (2):
- Soltu.DM.03G010360
- PGSC0003DMG402008641

MapMan bin: 18 > 5 > 1 > 1 > 3 > 2
Identifier: 18.5.1.1.3.2
Parent bin: 18 > 5 > 1 > 1 > 3
